# Fatty acid degradation - Candidiatus Paracoxiella cheracis
KEGG pathway cchr00071
Organism: Candidiatus Paracoxiella cheracis (Prokaryotes > Bacteria > other Gammaproteobacteria > Paracoxiella)
Derived from the reference map by orthology, which does not show that the pathway is active here.
Only part of this genome's gene assignments is listed here.
Class: Metabolism > Lipid metabolism

## Reactions
- trans-Hexadec-2-enoyl-CoA <=> (S)-3-Hydroxyhexadecanoyl-CoA. (S)-3-Hydroxyhexadecanoyl-CoA <=> trans-Hexadec-2-enoyl-CoA + H2O (R04738, EC 4.2.1.17). Catalysed by 3-hydroxyacyl-CoA dehydrogenase / enoyl-CoA hydratase / 3-hydroxybutyryl-CoA epimerase: ACJMKR_04445.
- (S)-3-Hydroxyhexadecanoyl-CoA <=> 3-Oxopalmitoyl-CoA. (S)-3-Hydroxyhexadecanoyl-CoA + NAD+ <=> 3-Oxopalmitoyl-CoA + NADH + H+ (R04737, EC 1.1.1.35). Catalysed by 3-hydroxyacyl-CoA dehydrogenase / enoyl-CoA hydratase / 3-hydroxybutyryl-CoA epimerase: ACJMKR_04445.
- trans-Tetradec-2-enoyl-CoA <=> (S)-3-Hydroxytetradecanoyl-CoA. (S)-3-Hydroxytetradecanoyl-CoA <=> trans-Tetradec-2-enoyl-CoA + H2O (R04740, EC 4.2.1.17). Catalysed by 3-hydroxyacyl-CoA dehydrogenase / enoyl-CoA hydratase / 3-hydroxybutyryl-CoA epimerase: ACJMKR_04445.
- (S)-3-Hydroxytetradecanoyl-CoA <=> 3-Oxotetradecanoyl-CoA. (S)-3-Hydroxytetradecanoyl-CoA + NAD+ <=> 3-Oxotetradecanoyl-CoA + NADH (R04739, EC 1.1.1.35). Catalysed by 3-hydroxyacyl-CoA dehydrogenase / enoyl-CoA hydratase / 3-hydroxybutyryl-CoA epimerase: ACJMKR_04445.
- 2-trans-Dodecenoyl-CoA <=> (S)-3-Hydroxydodecanoyl-CoA. (S)-3-Hydroxydodecanoyl-CoA <=> 2-trans-Dodecenoyl-CoA + H2O (R04170, EC 4.2.1.17). Catalysed by 3-hydroxyacyl-CoA dehydrogenase / enoyl-CoA hydratase / 3-hydroxybutyryl-CoA epimerase: ACJMKR_04445.
- (S)-3-Hydroxydodecanoyl-CoA <=> 3-Oxododecanoyl-CoA. (S)-3-Hydroxydodecanoyl-CoA + NAD+ <=> 3-Oxododecanoyl-CoA + NADH + H+ (R04741, EC 1.1.1.35). Catalysed by 3-hydroxyacyl-CoA dehydrogenase / enoyl-CoA hydratase / 3-hydroxybutyryl-CoA epimerase: ACJMKR_04445.
- trans-Dec-2-enoyl-CoA <=> (S)-Hydroxydecanoyl-CoA. (S)-Hydroxydecanoyl-CoA <=> trans-Dec-2-enoyl-CoA + H2O (R04744, EC 4.2.1.17). Catalysed by 3-hydroxyacyl-CoA dehydrogenase / enoyl-CoA hydratase / 3-hydroxybutyryl-CoA epimerase: ACJMKR_04445.
- trans-Oct-2-enoyl-CoA <=> (S)-3-Hydroxyoctanoyl-CoA. (S)-3-Hydroxyoctanoyl-CoA <=> trans-Oct-2-enoyl-CoA + H2O (R04746, EC 4.2.1.17). Catalysed by 3-hydroxyacyl-CoA dehydrogenase / enoyl-CoA hydratase / 3-hydroxybutyryl-CoA epimerase: ACJMKR_04445.
- (S)-3-Hydroxyoctanoyl-CoA <=> 3-Oxooctanoyl-CoA. (S)-3-Hydroxyoctanoyl-CoA + NAD+ <=> 3-Oxooctanoyl-CoA + NADH + H+ (R04745, EC 1.1.1.35). Catalysed by 3-hydroxyacyl-CoA dehydrogenase / enoyl-CoA hydratase / 3-hydroxybutyryl-CoA epimerase: ACJMKR_04445.
- trans-Hex-2-enoyl-CoA <=> (S)-Hydroxyhexanoyl-CoA. (S)-Hydroxyhexanoyl-CoA <=> trans-Hex-2-enoyl-CoA + H2O (R04749, EC 4.2.1.17). Catalysed by 3-hydroxyacyl-CoA dehydrogenase / enoyl-CoA hydratase / 3-hydroxybutyryl-CoA epimerase: ACJMKR_04445.
- (S)-Hydroxyhexanoyl-CoA <=> 3-Oxohexanoyl-CoA. (S)-Hydroxyhexanoyl-CoA + NAD+ <=> 3-Oxohexanoyl-CoA + NADH + H+ (R04748, EC 1.1.1.35). Catalysed by 3-hydroxyacyl-CoA dehydrogenase / enoyl-CoA hydratase / 3-hydroxybutyryl-CoA epimerase: ACJMKR_04445.
- Crotonoyl-CoA <=> (S)-3-Hydroxybutanoyl-CoA. (S)-3-Hydroxybutanoyl-CoA <=> Crotonoyl-CoA + H2O (R03026, EC 4.2.1.17). Catalysed by 3-hydroxyacyl-CoA dehydrogenase / enoyl-CoA hydratase / 3-hydroxybutyryl-CoA epimerase: ACJMKR_04445.
- (S)-3-Hydroxybutanoyl-CoA <=> Acetoacetyl-CoA. (S)-3-Hydroxybutanoyl-CoA + NAD+ <=> Acetoacetyl-CoA + NADH + H+ (R01975, EC 1.1.1.35). Catalysed by 3-hydroxyacyl-CoA dehydrogenase / enoyl-CoA hydratase / 3-hydroxybutyryl-CoA epimerase: ACJMKR_04445.
- (S)-3-Hydroxybutanoyl-CoA <=> (R)-3-Hydroxybutanoyl-CoA (R03276, EC 5.1.2.3). Catalysed by 3-hydroxyacyl-CoA dehydrogenase / enoyl-CoA hydratase / 3-hydroxybutyryl-CoA epimerase: ACJMKR_04445.
